Target: Or4c15
Organism: Mus musculus (translated from human by orthology)
Identifier: Q7TR09

Regulation collected from pathway and interaction resources:
1. E2f4 (Transcription factor E2F4) regulates transcription of Or4c15 [HTRIdb; PMID 17531812]